# Vesicle trafficking > post-Golgi trafficking > clathrin coated vesicle (CCV) machinery > TPLATE cargo co-adaptor complex > component TPLATE

Organism: Physcomitrium patens
Source: MapMan bin assignment (PLAZA 5.0)

Genes assigned to this bin (3):
- LOC112278735 (protein TPLATE)
- LOC112287982 (protein TPLATE)
- LOC112291934 (protein TPLATE)

Identifier: 22.3.1.7.1
Parent bin: Vesicle trafficking > post-Golgi trafficking > clathrin coated vesicle (CCV) machinery > TPLATE cargo co-adaptor complex
